Metabolic network rhea_STAA8 of Staphylococcus aureus (strain NCTC 8325 / PS 47): one group of reactions.

- coproporphyrin ferrochelatase: Fe-coproporphyrin III + 2 H(+) <=> Fe(2+) + coproporphyrin III [generic compartment 1]. Genes: hemH

Group: Lyases: other lyases (EC 4.99)
